# ZEB1
Organism: Homo sapiens
Evidence: text mining, prediction, high-throughput screens or automatic expansion of pathway diagrams; not curated as such by hand
Identifier: P37275
Protein name: Zinc finger E-box-binding homeobox 1

Text-mined or predicted regulation:
1. CDK1 (Cyclin-dependent kinase 1) acts on ZEB1 [NetworKIN; PMID 17570479]
2. MAPK8 (Mitogen-activated protein kinase 8) acts on ZEB1 [NetworKIN; PMID 17570479]
3. NEUROD2 (Neurogenic differentiation factor 2) induces transcription of ZEB1 [GEREDB; PMID 20346398]
4. Transcription factors without a cited paper, each regulates transcription of ZEB1: ARID2, BATF, BCL11A, BMAL1, CREM, DUX4, GTF2B, NFE2L1 [ReMap, DoRothEA confidence D]; CEBPA, CTCF, E2F4, EGR1, FOS, FOXA1, SOX2, STAT1, TFAP2C, TP53 [PAZAR, DoRothEA confidence D]; E2F6, JUN, MAX [ENCODE-distal]; GATA2, TAL1 [ENCODE-distal, PAZAR, DoRothEA confidence D]; IRF4 [HOCOMOCO, ReMap, DoRothEA confidence C]; MEF2A [ARACNe-GTEx, ReMap, DoRothEA confidence C]; SMAD1 [RegNetwork, TRED, DoRothEA confidence D]; SPI1 [ENCODE-distal, ENCODE-proximal, PAZAR, DoRothEA confidence D]
5. Phosphorylation at Ser679 by CDK1 [KEA; PMID 17570479]; MAPK8 [KEA; PMID 17570479]